Nuclear Events (kinase and transcription factor activation)

Organism: Mus musculus
Source: Reactome R-MMU-198725

Inferred computationally, by protein orthology, from the curated human pathway; names of forms and residue numbers follow that pathway's proteins.

References, PMID: 8833451

Parent pathway: Signaling by NTRK1 (TRKA)
Contains the pathways:
- NGF-stimulated transcription
- CREB phosphorylation
- ERK/MAPK targets

Members (sub-pathways included) (27): Atf1, Chd4, Creb1, Dusp3, Dusp4, Dusp6, Dusp7, Egr2, Mapk1, Mapk11, Mapk14, Mapk3, Mapk7, Mapkapk2, Nab2, Ppp2ca, Ppp2cb, Ppp2r1a, Ppp2r1b, Ppp2r5d, Rps6ka1, Rps6ka2, Rps6ka3, Rps6ka5, Sgk1, Srf, Vrk3